# Protein homeostasis > protein quality control > ER Quality Control (ERQC) machinery > BiP chaperone system

Organism: Avicennia marina
Source: MapMan bin assignment (PLAZA 5.0)

Protein homeostasis > protein quality control > ER Quality Control (ERQC) machinery > BiP chaperone system > ERdj3B-BiP-SDF2 chaperone complex (10):
- MSTRG.21672
- MSTRG.22691
- MSTRG.7221
- MSTRG.11078
- MSTRG.11175
- MSTRG.18113
- MSTRG.9405
- MSTRG.22794
- MSTRG.9455
- MSTRG.4732

Protein homeostasis > protein quality control > ER Quality Control (ERQC) machinery > BiP chaperone system > co-chaperone (ERdj3a) (1):
MSTRG.5562

Protein homeostasis > protein quality control > ER Quality Control (ERQC) machinery > BiP chaperone system > co-chaperone (P58/ERdj6) (1):
- MSTRG.26712

Protein homeostasis > protein quality control > ER Quality Control (ERQC) machinery > BiP chaperone system > co-chaperone (ERdj7) (1):
- MSTRG.15965

Protein homeostasis > protein quality control > ER Quality Control (ERQC) machinery > BiP chaperone system > nucleotide exchange factor (Grp170) (1):
MSTRG.14110

Protein homeostasis > protein quality control > ER Quality Control (ERQC) machinery > BiP chaperone system > nucleotide exchange factor (Sil1) (1):
MSTRG.8072

Identifier: 19.1.1.2
Parent bin: Protein homeostasis > protein quality control > ER Quality Control (ERQC) machinery
Child terms with annotated genes: Protein homeostasis > protein quality control > ER Quality Control (ERQC) machinery > BiP chaperone system > ERdj3B-BiP-SDF2 chaperone complex (10); Protein homeostasis > protein quality control > ER Quality Control (ERQC) machinery > BiP chaperone system > co-chaperone (ERdj3a) (1); Protein homeostasis > protein quality control > ER Quality Control (ERQC) machinery > BiP chaperone system > co-chaperone (P58/ERdj6) (1); Protein homeostasis > protein quality control > ER Quality Control (ERQC) machinery > BiP chaperone system > co-chaperone (ERdj7) (1); Protein homeostasis > protein quality control > ER Quality Control (ERQC) machinery > BiP chaperone system > nucleotide exchange factor (Grp170) (1); Protein homeostasis > protein quality control > ER Quality Control (ERQC) machinery > BiP chaperone system > nucleotide exchange factor (Sil1) (1)
